Purine metabolism in Klebsiella quasivariicola
Subsystem of 2026240.29 (emmamglass/ProbioticsAndWomensHealth), a genome-scale metabolic model of Klebsiella quasivariicola. It holds 98 reactions and 154 genes.
The model file names no subsystems; reactions are grouped by the subsystem or pathway that their identifiers have in BiGG, VMH, KEGG or MetaCyc, so a group may be only a fragment of its pathway.
Identifiers like shum:STHU_55350 are KEGG genes, often of other species, which seem to stand in for this genome's matching genes.

- (S)-(+)-allantoin + H2O → Allantoate + H+ in the cytosol. Allantoinase (EC 3.5.2.5), encoded by shum:STHU_55350 or kpu:KP1_1367 or kqv:B8P98_13625.
- H2O + 2 H+ + Allantoate ⇌ Ureidoglycine + CO2 + NH3 in the cytosol. Allantoate deiminase (EC 3.5.3.9), encoded by ebu:CUC76_09110 or kqv:B8P98_13765.
- H2O + Ureidoglycine → NH3 + Ureidoglycolate in the cytosol. Ureidoglycine Aminohydrolase (EC 3.5.3.-, 3.5.3.26), encoded by ebu:CUC76_09115.
- Ureidoglycolate ⇌ Glyoxalate + Urea in the cytosol. Ureidoglycolase (EC 4.3.2.3), encoded by ebu:CUC76_09170.
- NADP + Ureidoglycolate ⇌ NADPH + H+ + Oxalurate in the cytosol. (S)-Ureidoglycolate:NADP+ oxidoreductase (EC 1.1.1.154), encoded by kpu:KP1_1373.
- Oxamate + Carbamoylphosphate ⇌ Oxalurate + Phosphate in the cytosol. Carbamoyl-phosphate:oxamate carbamoyltransferase (EC 2.1.3.5), encoded by kqv:B8P98_13720.
- NAD + Ureidoglycolate ⇌ Oxalurate + NADH + H+ in the cytosol. (S)-Ureidoglycolate:NAD+ oxidoreductase (EC 1.1.1.154, 1.1.1.350), encoded by kpu:KP1_1373.
- APS + PPi → Sulfate + ATP in the cytosol. Sulfate Adenylyltransferase (EC 2.7.7.4), encoded by alus:STSP2_00020 or rpe:RPE_1761 or satk:SA2016_3152 or maqu:Maq22A_c18930 or sno:Snov_3279 or actp:B6G06_02445 or kqv:B8P98_05575 or nio:NITINOP_1277 or mtea:DK419_27425 or kpn:KPN_03114.
- ATP + APS ⇌ 3-phosphoadenylylsulfate + ADP + H+ in the cytosol. Adenylylsulfate Kinase (EC 2.7.1.25), encoded by alus:STSP2_00020 or kpn:KPN_03112 or rpe:RPE_1761 or sno:Snov_3279 or nio:NITINOP_1277.
- ADPribose + H2O → AMP + 2 H+ + ribose-5-phosphate in the cytosol. Adp-Ribose Pyrophosphatase (EC 3.6.1.-, 3.6.1.13, 3.6.1.21), encoded by kvd:KR75_07760 or ret:RHE_CH01485 or kqv:B8P98_01800 or kqv:B8P98_03590.
- 5'-Phosphoribosyl-4-carboxy-5-aminoimidazole → 5-phosphoribosyl-5-carboxyaminoimidazole + H+ in the cytosol. 5-carboxyamino-1-(5-phospho-D-ribosyl)imidazole carboxymutase (EC 5.4.99.18), encoded by kpn:KPN_00478.
- ATP → PPi + H+ + cAMP in the cytosol. Adenylate Cyclase, Nucleus (EC 4.6.1.1), encoded by lcj:NCTC11976_02266 or lph:LPV_1616 or sulr:B649_05835 or lfs:HFV01_24045 or arp:NIES39_E02730 or oxy:HCG48_15465 or moc:BB934_03380 or fri:FraEuI1c_6737 or cyt:cce_4928 or emx:FKV68_21460 or rhl:LPU83_pLPU83d0820 or dsf:UWK_00157 or dpr:Despr_0723 or oac:Oscil6304_5106 or bof:FQV39_14725 or mmic:RN08_1798 or ter:Tery_3412 or dfl:DFE_0669 or mfu:LILAB_09385 or len:LEP3755_10520 or rga:RGR602_PC00371 or bof:FQV39_14950 or run:DR864_12115 or fre:Franean1_6440 or cap:CLDAP_05270 or kpa:KPNJ1_05291.
- cAMP + H2O → AMP + H+ in the cytosol. Adenosine 3',5'-Phosphate 5'-Nucleotidohydrolase, Nucleus (EC 3.1.4.17, 3.1.4.53), encoded by fsy:FsymDg_3445 or eio:H9L01_08020 or kqv:B8P98_24650 or kqv:B8P98_03600.
- GTP → cGMP + PPi + H+ in the cytosol. Guanylate Cyclase, Nucleus (EC 4.6.1.1, 4.6.1.2), encoded by lcj:NCTC11976_02266 or lph:LPV_1616 or sulr:B649_05835 or lfs:HFV01_24045 or arp:NIES39_E02730 or oxy:HCG48_15465 or moc:BB934_03380 or fri:FraEuI1c_6737 or cyt:cce_4928 or emx:FKV68_21460 or rhl:LPU83_pLPU83d0820 or dsf:UWK_00157 or dpr:Despr_0723 or oac:Oscil6304_5106 or bof:FQV39_14725 or mmic:RN08_1798 or ter:Tery_3412 or dfl:DFE_0669 or mfu:LILAB_09385 or len:LEP3755_10520 or rga:RGR602_PC00371 or bof:FQV39_14950 or run:DR864_12115 or fre:Franean1_6440 or cap:CLDAP_05270 or kpa:KPNJ1_05291.
- dAMP + H2O → Phosphate + Deoxyadenosine in the cytosol. 2'-Deoxyadenosine 5'-monophosphate phosphohydrolase (EC 3.1.3.5), encoded by kqv:B8P98_08360 or bih:BIP78_1623 or kqv:B8P98_23960 or pof:GS400_05415 or kpo:KPN2242_24225 or bln:Blon_2163 or kqv:B8P98_01790 or kqu:AVR78_25330 or kpe:KPK_4219.
- H2O + H+ + Deoxyadenosine ⇌ NH3 + Deoxyinosine in the cytosol. Deoxyadenosine Aminohydrolase (EC 3.5.4.4), encoded by kqv:B8P98_12700.
- XTP + H2O → PPi + 2 H+ + XMP in the cytosol. XTP pyrophosphohydrolase (EC 3.6.1.-, 3.6.1.19, 3.6.1.66), encoded by cst:CLOST_0588 or kqv:B8P98_03900.
- XMP + ATP + NH3 → GMP + PPi + AMP + 3 H+ in the cytosol. Gmp Synthetase (EC 6.3.4.1, 6.3.5.2), encoded by kqu:AVR78_23775 or kqv:B8P98_07870 or kqv:B8P98_13470.
- ATP + H+ + GMP ⇌ ADP + GDP in the cytosol. Guanylate Kinase (EC 2.7.4.8), encoded by kpn:KPN_03996.
- H2O + GMP ⇌ Phosphate + Guanosine in the cytosol. 5'-AMP nucleotidase (EC 3.1.3.5), encoded by bih:BIP78_1623 or kqv:B8P98_23960 or pof:GS400_05415 or kpo:KPN2242_24225 or bln:Blon_2163 or kqv:B8P98_01790 or kqu:AVR78_25330 or kpe:KPK_4219.
- ATP + Guanosine ⇌ ADP + H+ + GMP in the cytosol. ATP:guanosine 5'-phosphotransferase (EC 2.7.1.73), encoded by kqv:B8P98_21255.
- NADPH + 2 H+ + GMP → NADP + NH3 + IMP in the cytosol. Inosine-5'-Phosphate:Nadp+ Oxidoreductase (Aminating) (EC 1.6.6.8, 1.7.1.7), encoded by kqv:B8P98_23190.
- H2O + IMP ⇌ Phosphate + Inosine in the cytosol. 5'-AMP nucleotidase (EC 3.1.3.5, 3.1.3.99), encoded by bih:BIP78_1623 or kqv:B8P98_23960 or pof:GS400_05415 or kpo:KPN2242_24225 or bln:Blon_2163 or kqv:B8P98_01790 or kqu:AVR78_25330 or kpe:KPK_4219.
- ATP + Inosine ⇌ ADP + H+ + IMP in the cytosol. Inosine Kinase (EC 2.7.1.73), encoded by kqv:B8P98_21255.
- GTP + L-Aspartate + IMP → Phosphate + GDP + 2 H+ + Adenylosuccinate in the cytosol. ADENYLOSUCCINATE-SYNTHASE-RXN (EC 6.3.4.4), encoded by kqv:B8P98_25285.
- Adenylosuccinate ⇌ AMP + Fumarate in the cytosol. 6-N-(1,2-dicarboxyethyl)AMP AMP-lyase (EC 4.3.2.2), encoded by kva:Kvar_3240 or psts:E05_36400.
- SAICAR ⇌ Fumarate + AICAR in the cytosol. 6-N-(1,2-Dicarboxyethyl)Amp Amp-Lyase (EC 4.3.2.2), encoded by kva:Kvar_3240 or psts:E05_36400.
- 10-Formyltetrahydrofolate + AICAR ⇌ FAICAR + Tetrahydrofolate in the cytosol. 10-Formyltetrahydrofolate:5'-phosphoribosyl-5-amino-4- (EC 2.1.2.3), encoded by kpm:KPHS_02260.
- 10-Formyltetrahydrofolate + GAR ⇌ H+ + Tetrahydrofolate + N-Formyl-GAR in the cytosol. Phosphoribosylglycinamide Formyltransferase (EC 2.1.2.2), encoded by kqv:B8P98_07310 or kqv:B8P98_10505.
- H2O + ATP + L-Glutamine + N-Formyl-GAR → 5'-Phosphoribosylformylglycinamidine + ADP + Phosphate + L-Glutamate + H+ in the cytosol. Phosphoribosylformylglycinamidine Synthase (EC 6.3.5.3), encoded by hco:LOKO_01542 or kqv:B8P98_06995.
- ATP + 5'-Phosphoribosylformylglycinamidine ⇌ AIR + ADP + Phosphate + H+ in the cytosol. Phosphoribosylformylglycinamidine Cyclo-Ligase (EC 6.3.3.1), encoded by kqv:B8P98_07315.
- ATP + H2CO3 + AIR → 5-phosphoribosyl-5-carboxyaminoimidazole + ADP + Phosphate + 2 H+ in the cytosol. 5-Amino-1-(5-Phospho-D-Ribosyl)Imidazole:Carbon-Dioxide Ligase (Adp-Forming) (EC 6.3.4.18), encoded by kqv:B8P98_21160.
- FAICAR → H2O + IMP in the cytosol. IMP 1,2-hydrolase (decyclizing) (EC 2.1.2.3, 3.5.4.10), encoded by kpm:KPHS_02260.
- H2O + NAD + IMP ⇌ NADH + H+ + XMP in the cytosol. IMP dehydrogenase (EC 1.1.1.205), encoded by cbla:CBLAS_0458 or kpn:KPN_02834.
- H2O + ATP + L-Glutamine + XMP → PPi + AMP + L-Glutamate + 3 H+ + GMP in the cytosol. GMP synthase (EC 6.3.5.2), encoded by kqu:AVR78_23775 or kqv:B8P98_07870 or kqv:B8P98_13470.
- H2O + XMP → Phosphate + Xanthosine in the cytosol. Xanthosine 5'-Phosphate Phosphohydrolase (EC 3.1.3.5), encoded by bih:BIP78_1623 or kqv:B8P98_23960 or pof:GS400_05415 or kpo:KPN2242_24225 or bln:Blon_2163 or kqv:B8P98_01790 or kqu:AVR78_25330 or kpe:KPK_4219.
- H2O + Xanthosine ⇌ D-Ribose + XAN in the cytosol. RXN0-363 (EC 3.2.2.1, 3.2.2.8), encoded by ppe:PEPE_0161 or maru:FIU81_09755.
- XAN + Ribose 1-phosphate → Xanthosine + Phosphate in the cytosol. Xanthosine:Orthophosphate Ribosyltransferase (EC 2.4.2.-, 2.4.2.1), encoded by apv:Apar_0977 or kpn:KPN_00335 or kpu:KP1_0801.
- PRPP + XAN → PPi + H+ + XMP in the cytosol. Xmp:Pyrophosphate Phosphoribosyltransferase (EC 2.4.2.22, 2.4.2.8), encoded by paeu:BN889_05176 or kva:Kvar_4249 or kpn:KPN_00250.
- H2O + Inosine ⇌ HYXN + beta-D-Ribofuranose in the cytosol. Inosinase (EC 3.2.2.1, 3.2.2.2), encoded by ppe:PEPE_0161 or maru:FIU81_09755.
- HYXN + Ribose 1-phosphate → Inosine + Phosphate in the cytosol. Inosine:Phosphate Alpha-D-Ribosyltransferase (EC 2.4.2.1, 2.4.2.15), encoded by apv:Apar_0977 or kpn:KPN_00335 or kpu:KP1_0801.
- H2O + H+ + Adenosine ⇌ NH3 + Inosine in the cytosol. Adenosine Deaminase (EC 3.5.4.4), encoded by kqv:B8P98_12700.
- HYXN + deoxyribose-1-phosphate → Deoxyinosine + Phosphate in the cytosol. Deoxyinosine:orthophosphate ribosyltransferase (EC 2.4.2.1, 2.4.2.4), encoded by apv:Apar_0977 or kpu:KP1_0801.
- H2O + H+ + Adenine ⇌ NH3 + HYXN in the cytosol. Adenine aminohydrolase (EC 3.5.4.2), encoded by cad:Curi_c09560 or acin:CBP34_04590 or kqv:B8P98_09110.
- PRPP + HYXN → PPi + H+ + IMP in the cytosol. Hypoxanthine Phosphoribosyltransferase (EC 2.4.2.8), encoded by paeu:BN889_05176 or kva:Kvar_4249.
- H2O + Guanosine ⇌ Guanine + beta-D-Ribofuranose in the cytosol. Guanosine ribohydrolase (EC 3.2.2.1), encoded by ppe:PEPE_0161 or maru:FIU81_09755.
- Guanine + deoxyribose-1-phosphate → Deoxyguanosine + Phosphate in the cytosol. Deoxyguanosine:orthophosphate ribosyltransferase (EC 2.4.2.1, 2.4.2.4), encoded by apv:Apar_0977 or kpu:KP1_0801.
- H2O + dGTP ⇌ Deoxyguanosine + H+ + Triphosphate in the cytosol. dGTP triphosphohydrolase (EC 3.1.5.1), encoded by kqv:B8P98_22735.
- Guanine + Ribose 1-phosphate → Guanosine + Phosphate in the cytosol. Purine Nucleoside Phosphorylase (EC 2.4.2.1, 2.4.2.15), encoded by apv:Apar_0977 or kpn:KPN_00335 or kpu:KP1_0801.
- H2O + H+ + Guanine → NH3 + XAN in the cytosol. Guanine Deaminase (EC 3.5.4.3), encoded by kpn:KPN_01791 or kqv:B8P98_08055.
- PRPP + Guanine → PPi + H+ + GMP in the cytosol. Diphosphate 5-Phospho-Alpha-D-Ribosyltransferase (EC 2.4.2.22, 2.4.2.7, 2.4.2.8), encoded by syf:Synpcc7942_2454 or paeu:BN889_05176 or kqv:B8P98_21295 or kva:Kvar_4249 or kpn:KPN_00250.
- H2O + Adenosine ⇌ Adenine + beta-D-Ribofuranose in the cytosol. N-Ribosyladenine Ribohydrolase (EC 3.2.2.1, 3.2.2.7), encoded by ppe:PEPE_0161 or maru:FIU81_09755.
- Adenosine + Phosphate ⇌ Adenine + Ribose 1-phosphate in the cytosol. Purine Nucleoside Phosphorylase (EC 2.4.2.1), encoded by apv:Apar_0977 or kpn:KPN_00335 or kpu:KP1_0801.
- Adenine + deoxyribose-1-phosphate → Deoxyadenosine + Phosphate in the cytosol. Deoxyadenosine:orthophosphate ribosyltransferase (EC 2.4.2.1), encoded by apv:Apar_0977 or kpu:KP1_0801.
- PRPP + Adenine → PPi + AMP + H+ in the cytosol. ADENPRIBOSYLTRAN-RXN (EC 2.4.2.7, 2.4.2.8), encoded by syf:Synpcc7942_2454 or paeu:BN889_05176 or kqv:B8P98_21295 or kva:Kvar_4249.
- H2O + AMP ⇌ alpha-D-Ribose 5-phosphate + Adenine in the cytosol. Amp Phosphoribohydrolase (EC 3.2.2.4), encoded by kva:Kvar_0917 or kqv:B8P98_09740.
- H2O + GTP → PPi + 2 H+ + GMP in the cytosol. GTP diphosphohydrolase (diphosphate-forming) (EC 3.6.1.19, 3.6.1.8), encoded by cst:CLOST_0588 or kqv:B8P98_05465 or kqv:B8P98_03900.
- H2O + AMP → Phosphate + Adenosine in the cytosol. 5'-Nucleotidase (EC 3.1.3.5), encoded by bih:BIP78_1623 or kqv:B8P98_23960 or pof:GS400_05415 or kpo:KPN2242_24225 or bln:Blon_2163 or kqv:B8P98_01790 or kqu:AVR78_25330 or kpe:KPK_4219.
- GDP + trdrd ⇌ H2O + dGDP + trdox in the cytosol. 2'-Deoxyguanosine 5'-diphosphate:oxidized-thioredoxin (EC 1.17.4.1), encoded by pml:ATP_00187 or kqv:B8P98_06155 or mmc:Mmcs_1085 or kva:Kvar_1411 or kpn:KPN_02643 or kqv:B8P98_06150.
- dGMP + ATP + H+ ⇌ ADP + dGDP in the cytosol. Dgmp Phosphotransferase (EC 2.7.4.12, 2.7.4.8), encoded by kpn:KPN_03996.
- ATP + dGDP ⇌ ADP + dGTP in the cytosol. Dgdp Phosphotransferase (EC 2.7.4.6), encoded by kpn:KPN_02848.
- H2O + dGTP → PPi + 2 H+ + dGMP in the cytosol. 2'-Deoxyguanosine 5'-triphosphate diphosphohydrolase (EC 3.6.1.-, 3.6.1.19), encoded by cst:CLOST_0588 or kqv:B8P98_03900.
- H2O + dGMP → Phosphate + Deoxyguanosine in the cytosol. 2'-Deoxyguanosine 5'-monophosphate phosphohydrolase (EC 3.1.3.5), encoded by kqv:B8P98_08360 or bih:BIP78_1623 or kqv:B8P98_23960 or pof:GS400_05415 or kpo:KPN2242_24225 or bln:Blon_2163 or kqv:B8P98_01790 or kqu:AVR78_25330 or kpe:KPK_4219.
- Phosphoenolpyruvate + H+ + dGDP ⇌ Pyruvate + dGTP in the cytosol. dATP:pyruvate O2-phosphotransferase (EC 2.7.1.40), encoded by kqv:B8P98_11735 or kqv:B8P98_10475.
- GDP + Phosphoenolpyruvate + H+ ⇌ Pyruvate + GTP in the cytosol. GTP:pyruvate 2-O-phosphotransferase (EC 2.7.1.40), encoded by kqv:B8P98_11735 or kqv:B8P98_10475.
- Phosphoenolpyruvate + H+ + dADP ⇌ Pyruvate + dATP in the cytosol. dATP:pyruvate 2-O-phosphotransferase (EC 2.7.1.40), encoded by kqv:B8P98_11735 or kqv:B8P98_10475.
- ATP + dADP ⇌ ADP + dATP in the cytosol. Dadp Phosphotransferase (EC 2.7.4.6), encoded by kpn:KPN_02848.
- ADP + trdrd ⇌ H2O + dADP + trdox in the cytosol. 2'-Deoxyadenosine 5'-diphosphate:oxidized-thioredoxin (EC 1.17.4.1), encoded by pml:ATP_00187 or kqv:B8P98_06155 or mmc:Mmcs_1085 or kva:Kvar_1411 or kpn:KPN_02643 or kqv:B8P98_06150.
- ATP + H+ + dAMP ⇌ ADP + dADP in the cytosol. Atp:Damp Phosphotransferase (EC 2.7.4.11, 2.7.4.3), encoded by kpn:KPN_00456.
- 2',3'-Cyclic GMP + H2O ⇌ Gp + H+ in the cytosol. 2',3'-Cyclic GMP 3'-nucleotidohydrolase (EC 3.1.4.16), encoded by kqv:B8P98_25095.
- H2O + Gp → Phosphate + Guanosine in the cytosol. 3'-nucleotidase (GMP) (EC 3.1.3.6), encoded by kqv:B8P98_25095.
- 2',3'-Cyclic AMP + H2O ⇌ 3'-AMP + H+ in the cytosol. 2',3'-Cyclic AMP 3'-nucleotidohydrolase (EC 3.1.4.16), encoded by kqv:B8P98_25095.
- H2O + 3'-AMP → Phosphate + Adenosine in the cytosol. 3'-Adenosine monophosphate phosphohydrolase (EC 3.1.3.6), encoded by kqv:B8P98_25095.
- H2O + ATP → ADP + Phosphate + H+ in the cytosol. 3.6.4.9-RXN (EC 3.6.1.15, 3.6.1.3, 3.6.1.5), encoded by spyg:YGS_C2P0639 or mdx:BTO20_20725 or cmq:B840_02390 or saf:SULAZ_1426 or cna:AB433_03945 or chd:Calhy_0476 or kqv:B8P98_21225 or dak:DaAHT2_2140 or tbv:H9L17_01080 or gps:C427_1952 or egv:EGCR1_09505 or atf:Ach5_49720 or nre:BES08_30970 or kqv:B8P98_05465 or ssan:NX02_09680 or gms:SOIL9_02260 or rub:GBA63_18945.
- ATP + L-Aspartate + 5'-Phosphoribosyl-4-carboxy-5-aminoimidazole → ADP + Phosphate + 2 H+ + SAICAR in the cytosol. Phosphoribosylaminoimidazole-Succinocarboxamide Synthetase (EC 6.3.2.6), encoded by kqv:B8P98_07385.
- ATP + IDP ⇌ ADP + ITP in the cytosol. ATP:IDP phosphotransferase (EC 2.7.4.6), encoded by kpn:KPN_02848.
- H2O + ITP → IMP + PPi + 2 H+ in the cytosol. Inosine 5'-triphosphate pyrophosphohydrolase (EC 3.6.1.-, 3.6.1.19, 3.6.1.8), encoded by cst:CLOST_0588 or kqv:B8P98_05465 or kqv:B8P98_03900.
- →. ATP:ADP phosphatransferase, encoded by kpn:KPN_02848. Closed in the default model.
- ATP + GDP ⇌ ADP + GTP in the cytosol. Gdp Phosphotransferase (EC 2.7.4.6), encoded by kpn:KPN_02848.
- dIDP + ATP ⇌ dITP + ADP in the cytosol. Atp:Didp Phosphotransferase (EC 2.7.4.6), encoded by kpn:KPN_02848.
- dITP + H2O → dIMP + PPi + 2 H+ in the cytosol. 2'-Deoxyinosine-5'-triphosphate pyrophosphohydrolase (EC 3.6.1.-, 3.6.1.19), encoded by cst:CLOST_0588 or kqv:B8P98_03900.
- H2O + L-Glutamine + PRPP → PPi + L-Glutamate + H+ + 5-Phosphoribosylamine in the cytosol. Glutamine Ribosylpyrophosphate 5-Phosphate Amidotransferase (EC 2.4.2.14), encoded by kqv:B8P98_08235.
- Glycine + 5-Phosphoribosylamine + ATP → GAR + ADP + Phosphate + H+ in the cytosol. Phosphoribosylglycinamide Synthetase (EC 6.3.4.13), encoded by kqv:B8P98_26290.
- ADP + 2 H+ + Carbamoylphosphate → ATP + CO2 + NH3 in the cytosol. ATP:carbamate phosphotransferase (EC 2.7.2.2), encoded by carc:NY10_818 or kpu:KP1_1378.
- ATP + AMP + H+ ⇌ 2 ADP in the cytosol. Adenylokinase (EC 2.7.4.3), encoded by kpn:KPN_00456.
- ATP + APS → Sulfate + H+ + AppppA in the cytosol. APS:ATP adenylyltransferase (EC 2.7.7.53), encoded by salo:EF888_12865 or dma:DMR_24830 or tgy:X802_03420.
- AppppA + H2O ⇌ 2 ADP in the cytosol. Bis(5'-Nucleosyl)-Tetraphosphatase (Symmetrical) (EC 3.6.1.41), encoded by mgm:Mmc1_0643 or kqv:B8P98_23515.
- H2O + AppppA ⇌ ATP + AMP + H+ in the cytosol. P1,P4-Bis(5'-Adenosyl)-Tetraphosphate Adenylohydrolase (EC 3.6.1.17, 3.6.1.61), encoded by mhd:Marky_0630.
- ATP + ADP → Phosphate + H+ + AppppA in the cytosol. ADP:ATP adenylyltransferase (EC 2.7.7.53), encoded by salo:EF888_12865 or dma:DMR_24830 or tgy:X802_03420.
- 5-Amino-4-imidazolecarboxyamide + PRPP → AICAR + PPi + H+ in the cytosol. 1-(5'-Phosphoribosyl)-5-Amino-4-Imidazolecarboxamide:Pyrophosphate Phosphoribosyltransferase (EC 2.4.2.7), encoded by syf:Synpcc7942_2454 or kqv:B8P98_21295.
- Urate + NADH + O2 + H+ → 5-Hydroxyisourate + H2O + NAD in the cytosol. Urate,Nadh:Oxygen Oxidoreductase (5-Hydroxyisourate Forming) (EC 1.14.13.113), encoded by kqv:B8P98_14115 or kgy:EHF36_08190.
- H2O + 5-Hydroxyisourate ⇌ H+ + 5-Hydroxy-2-oxo-4-ureido-2,5-dihydro-1H-imidazole-5-carboxylate in the cytosol. Hydroxyisourate Hydrolase (EC 3.5.2.17), encoded by kqv:B8P98_14100 or kva:Kvar_3893.
- 5-Hydroxy-2-oxo-4-ureido-2,5-dihydro-1H-imidazole-5-carboxylate + H+ → Allantoin + CO2 in the cytosol. Allantoin Synthetase (EC 4.1.1.-), encoded by kqv:B8P98_14105.
- Allantoin ⇌ (R)-Allantoin in the cytosol. (S)(+)-Allantoin racemase (EC 5.1.99.3), encoded by kva:Kvar_2515.
- ATP + GTP ⇌ AMP + 2 H+ + Guanosine 5'-triphosphate,3'-diphosphate in the cytosol. Gtp Diphosphokinase (EC 2.7.6.5), encoded by kqv:B8P98_00585 or kqv:B8P98_05460.
- Guanosine 5'-triphosphate,3'-diphosphate + H2O → Guanosine 3',5'-bis(diphosphate) + Phosphate + H+ in the cytosol. Guanosine-5'-Triphosphate,3'-Diphosphate Pyrophosphatase (EC 3.6.1.11, 3.6.1.40), encoded by tid:Thein_0147 or cthi:THC_1650 or kqv:B8P98_07300 or kqv:B8P98_26895.
- H2O + Guanosine 3',5'-bis(diphosphate) → PPi + GDP in the cytosol. Guanosine-3',5'-bis(diphosphate) 3'-pyrophosphohydrolase (EC 3.1.7.2), encoded by kqv:B8P98_00585.
- H2O + ATP → PPi + AMP + 2 H+ in the cytosol. ATP Pyrophosphatase (EC 3.6.1.8), encoded by kqv:B8P98_05465.